Glycolysis in Lysinibacter HNR

Genome GCF_029760935.1 (Actinomycetota); 11 of 18 orthologous groups present.

- Pgi, Glucose-6-phosphate isomerase (COG0166; EC 5.3.1.9): FrondiHNR_RS06740 (WP_279352023.1, 535 aa)
  alpha-D-glucose 6-phosphate = beta-D-fructose 6-phosphate
- PfkA, 6-phosphofructokinase, ATP- or PPi-dependent (COG0205; EC 2.7.1.11;EC 2.7.1.90): FrondiHNR_RS09195 (WP_279352475.1, 342 aa)
  beta-D-fructose 6-phosphate + ATP = beta-D-fructose 1,6-bisphosphate + ADP + H(+); beta-D-fructose 6-phosphate + diphosphate = beta-D-fructose 1,6-bisphosphate + phosphate + H(+)
- RbsK, 6-phosphofructokinase, ribokinase family (COG0524; EC 2.7.1.11): FrondiHNR_RS00945 (WP_279353388.1, 309 aa), FrondiHNR_RS02290 (WP_279353631.1, 304 aa), FrondiHNR_RS04975 (WP_279354144.1, 317 aa), FrondiHNR_RS08745 (WP_279352394.1, 321 aa), FrondiHNR_RS10450 (WP_279352706.1, 128 aa)
  beta-D-fructose 6-phosphate + ATP = beta-D-fructose 1,6-bisphosphate + ADP + H(+)
- Fba, Fructose bisphosphate aldolase, class II (COG0191; EC 4.1.2.13): FrondiHNR_RS03685 (WP_279353902.1, 281 aa), FrondiHNR_RS05275 (WP_279354196.1, 341 aa)
  beta-D-fructose 1,6-bisphosphate = D-glyceraldehyde 3-phosphate + dihydroxyacetone phosphate
- FbaB, Fructose bisphosphate aldolase, class IA (COG1830; EC 4.1.2.13): FrondiHNR_RS08740 (WP_279352393.1, 307 aa)
  beta-D-fructose 1,6-bisphosphate = D-glyceraldehyde 3-phosphate + dihydroxyacetone phosphate
- TpiA, Triosephosphate isomerase (COG0149; EC 5.3.1.1): FrondiHNR_RS06710 (WP_279352016.1, 262 aa)
  D-glyceraldehyde 3-phosphate = dihydroxyacetone phosphate
- GapA, Glyceraldehyde-3-phosphate dehydrogenase (COG0057; EC 1.2.1.12): FrondiHNR_RS04355 (WP_279354026.1, 495 aa), FrondiHNR_RS06700 (WP_279352013.1, 335 aa)
  D-glyceraldehyde 3-phosphate + phosphate + NAD(+) = (2R)-3-phospho-glyceroyl phosphate + NADH + H(+)
- Pgk, 3-phosphoglycerate kinase (COG0126; EC 2.7.2.3): FrondiHNR_RS06705 (WP_279352015.1, 403 aa)
  (2R)-3-phosphoglycerate + ATP = (2R)-3-phospho-glyceroyl phosphate + ADP
- GpmA, Phosphoglycerate mutase, BPG-dependent (COG0588; EC 5.4.2.11): FrondiHNR_RS04175 (WP_279353996.1, 248 aa)
  (2R)-2-phosphoglycerate = (2R)-3-phosphoglycerate
- Eno, Enolase (COG0148; EC 4.2.1.11): FrondiHNR_RS04785 (WP_279354109.1, 426 aa)
  (2R)-2-phosphoglycerate = phosphoenolpyruvate + H2O
- PykF, Pyruvate kinase (COG0469; EC 2.7.1.40): FrondiHNR_RS07605 (WP_279352185.1, 481 aa)
  pyruvate + ATP = phosphoenolpyruvate + ADP + H(+)
Not found in this genome: Glk (COG0837), Hxk (COG5026), OxdD (COG2140), Pfk2 (COG4809), Fba1 (COG3588), GpmI (COG0696), ApgM (COG3635)
